One subsystem of EMBL GEMs Streptosporangium subroseum CGMCC 4 2132, a genome-scale metabolic model of Streptosporangium subroseum CGMCC 4 2132: 115 reactions and 62 genes.
The model file names no subsystems; reactions are grouped by the subsystem or pathway that their identifiers have in BiGG, VMH, KEGG or MetaCyc, so a group may be only a fragment of its pathway.

1. 3-oxoacyl-[acyl-carrier-protein] reductase (n-C4:0), EC 1.1.1.100
   Acetoacetyl-ACP + H+ + NADPH <=> (3R)-3-Hydroxyacyl-[acyl-carrier protein] + NADP+  (cytosol)
   Genes: WP_089205951.1 or WP_089206690.1 or WP_089208401.1 or WP_089209227.1 or WP_089210878.1 or WP_089211180.1 or WP_089211260.1 or WP_089211468.1 or WP_089212447.1

2. 3-hydroxyacyl-[acyl-carrier-protein] dehydratase (n-C4:0), EC 4.2.1.58
   (3R)-3-Hydroxyacyl-[acyl-carrier protein] => But-2-enoyl-[acyl-carrier protein] + H2O  (cytosol)

3. Enoyl-[acyl-carrier-protein] reductase (NADH) (n-C4:0), EC 2.3.1.-
   But-2-enoyl-[acyl-carrier protein] + H+ + NADH => Butyryl-ACP (n-C4:0ACP) + NAD+  (cytosol)
   Genes: WP_089212738.1

4. 3-oxoacyl-[acyl-carrier-protein] synthase (n-C6:0), EC 2.3.1.86
   Butyryl-ACP (n-C4:0ACP) + H+ + Malonyl-[acyl-carrier protein] => 3-Oxohexanoyl-[acyl-carrier protein] + Acyl carrier protein + CO2  (cytosol)
   Genes: WP_089207770.1 or WP_089209589.1

5. 3-oxoacyl-[acyl-carrier-protein] reductase (n-C6:0), EC 2.3.1.86
   3-Oxohexanoyl-[acyl-carrier protein] + H+ + NADPH <=> (R)-3-Hydroxyhexanoyl-[acyl-carrier protein] + NADP+  (cytosol)
   Genes: WP_089205951.1 or WP_089206690.1 or WP_089208401.1 or WP_089209227.1 or WP_089210878.1 or WP_089211180.1 or WP_089211260.1 or WP_089211468.1 or WP_089212447.1

6. 3-hydroxyacyl-[acyl-carrier-protein] dehydratase (n-C6:0), EC 4.2.1.59
   (R)-3-Hydroxyhexanoyl-[acyl-carrier protein] => H2O + Trans-Hex-2-enoyl-[acyl-carrier protein]  (cytosol)

7. Enoyl-[acyl-carrier-protein] reductase (NADH) (n-C6:0), EC 2.3.1.-
   H+ + NADH + Trans-Hex-2-enoyl-[acyl-carrier protein] => Hexanoyl-ACP (n-C6:0ACP) + NAD+  (cytosol)
   Genes: WP_089212738.1

8. 3-oxoacyl-[acyl-carrier-protein] synthase (n-C8:0), EC 2.3.1.86
   H+ + Hexanoyl-ACP (n-C6:0ACP) + Malonyl-[acyl-carrier protein] => 3-Oxooctanoyl-[acyl-carrier protein] + Acyl carrier protein + CO2  (cytosol)
   Genes: WP_089207770.1 or WP_089209589.1

9. 3-oxoacyl-[acyl-carrier-protein] reductase (n-C8:0), EC 2.3.1.86
   3-Oxooctanoyl-[acyl-carrier protein] + H+ + NADPH <=> (R)-3-Hydroxyoctanoyl-[acyl-carrier protein] + NADP+  (cytosol)
   Genes: WP_089205951.1 or WP_089206690.1 or WP_089208401.1 or WP_089209227.1 or WP_089210878.1 or WP_089211180.1 or WP_089211260.1 or WP_089211468.1 or WP_089212447.1

10. Acyl-[acyl-carrier-protein] synthetase (n-C14:0), EC 6.2.1.20
   Acyl carrier protein + ATP + Tetradecanoate (n-C14:0) => AMP + Myristoyl-ACP (n-C14:0ACP) + Diphosphate  (cytosol)
   Genes: WP_089211258.1

11. 3-oxoacyl-[acyl-carrier-protein] synthase (n-C16:0), EC 2.3.1.86
   H+ + Malonyl-[acyl-carrier protein] + Myristoyl-ACP (n-C14:0ACP) => 3-Oxohexadecanoyl-[acyl-carrier protein] + Acyl carrier protein + CO2  (cytosol)
   Genes: WP_089207770.1 or WP_089209589.1

12. 3-oxoacyl-[acyl-carrier-protein] reductase (n-C16:0), EC 2.3.1.86
   3-Oxohexadecanoyl-[acyl-carrier protein] + H+ + NADPH <=> R-3-hydroxypalmitoyl-[acyl-carrier protein] + NADP+  (cytosol)
   Genes: WP_089205951.1 or WP_089206690.1 or WP_089208401.1 or WP_089209227.1 or WP_089210878.1 or WP_089211180.1 or WP_089211260.1 or WP_089211468.1 or WP_089212447.1

13. 3-hydroxyacyl-[acyl-carrier-protein] dehydratase (n-C16:0), EC 4.2.1.59
   R-3-hydroxypalmitoyl-[acyl-carrier protein] => H2O + Trans-Hexadec-2-enoyl-[acyl-carrier protein]  (cytosol)

14. Enoyl-[acyl-carrier-protein] reductase (NADH) (n-C16:0), EC 1.3.1.9
   H+ + NADH + Trans-Hexadec-2-enoyl-[acyl-carrier protein] => NAD+ + Palmitoyl-ACP (n-C16:0ACP)  (cytosol)
   Genes: WP_089212738.1

15. 3-oxoacyl-[acyl-carrier-protein] synthase (n-C18:0), EC 2.3.1.41
   H+ + Malonyl-[acyl-carrier protein] + Palmitoyl-ACP (n-C16:0ACP) => 3-Oxooctadecanoyl-[acyl-carrier protein] + Acyl carrier protein + CO2  (cytosol)
   Genes: WP_089207770.1 or WP_089209589.1

16. 3-oxoacyl-[acyl-carrier-protein] reductase (n-C18:0), EC 1.1.1.100
   3-Oxooctadecanoyl-[acyl-carrier protein] + H+ + NADPH <=> (R)-3-Hydroxyoctadecanoyl-[acyl-carrier protein] + NADP+  (cytosol)
   Genes: WP_089205951.1 or WP_089206690.1 or WP_089208401.1 or WP_089209227.1 or WP_089210878.1 or WP_089211180.1 or WP_089211260.1 or WP_089211468.1 or WP_089212447.1

17. 3-hydroxyacyl-[acyl-carrier-protein] dehydratase (n-C18:0), EC 4.2.1.61
   (R)-3-Hydroxyoctadecanoyl-[acyl-carrier protein] => H2O + Trans-octadec-2-enoyl-[acyl-carrier protein]  (cytosol)

18. Enoyl-[acyl-carrier-protein] reductase (NADH) (n-C18:0), EC 1.3.1.9
   H+ + NADH + Trans-octadec-2-enoyl-[acyl-carrier protein] => NAD+ + Octadecanoyl-ACP (n-C18:0ACP)  (cytosol)
   Genes: WP_089212738.1

19. Acyl-[acyl-carrier-protein] synthetase  (n-C14:1), EC 6.2.1.20
   Acyl carrier protein + ATP + Tetradecenoate (n-C14:1) => AMP + Diphosphate + Cis-tetradec-7-enoyl-[acyl-carrier protein] (n-C14:1)  (cytosol)
   Genes: WP_089211258.1

20. 3-oxoacyl-[acyl-carrier-protein] synthase (n-C16:1), EC 2.3.1.41
   H+ + Malonyl-[acyl-carrier protein] + Cis-tetradec-7-enoyl-[acyl-carrier protein] (n-C14:1) => 3-oxo-cis-palm-9-eoyl-[acyl-carrier protein] + Acyl carrier protein + CO2  (cytosol)
   Genes: WP_089207770.1 or WP_089209589.1

21. 3-oxoacyl-[acyl-carrier-protein] reductase (n-C16:1), EC 1.1.1.100
   3-oxo-cis-palm-9-eoyl-[acyl-carrier protein] + H+ + NADPH => (R)-3-hydroxy-cis-palm-9-eoyl-[acyl-carrier protein] + NADP+  (cytosol)
   Genes: WP_089205951.1 or WP_089206690.1 or WP_089208401.1 or WP_089209227.1 or WP_089210878.1 or WP_089211180.1 or WP_089211260.1 or WP_089211468.1 or WP_089212447.1

22. 3-hydroxyacyl-[acyl-carrier-protein] dehydratase (n-C16:1), EC 4.2.1.61
   (R)-3-hydroxy-cis-palm-9-eoyl-[acyl-carrier protein] => H2O + Trans-3-cis-9-palmitoleoyl-[acyl-carrier protein]  (cytosol)

23. Enoyl-[acyl-carrier-protein] reductase (NADH) (n-C16:1), EC 1.3.1.9
   H+ + NADH + Trans-3-cis-9-palmitoleoyl-[acyl-carrier protein] => Cis-hexadec-9-enoyl-[acyl-carrier protein] (n-C16:1) + NAD+  (cytosol)
   Genes: WP_089212738.1

24. 3-oxoacyl-[acyl-carrier-protein] synthase (n-C18:1), EC 2.3.1.179
   H+ + Cis-hexadec-9-enoyl-[acyl-carrier protein] (n-C16:1) + Malonyl-[acyl-carrier protein] => 3-oxo-cis-vacc-11-enoyl-[acyl-carrier protein] + Acyl carrier protein + CO2  (cytosol)
   Genes: WP_089207770.1 or WP_089209589.1

25. 3-oxoacyl-[acyl-carrier-protein] reductase (n-C18:1), EC 1.1.1.100
   3-oxo-cis-vacc-11-enoyl-[acyl-carrier protein] + H+ + NADPH => (R)-3-hydroxy-cis-vacc-11-enoyl-[acyl-carrier protein] + NADP+  (cytosol)
   Genes: WP_089205951.1 or WP_089206690.1 or WP_089208401.1 or WP_089209227.1 or WP_089210878.1 or WP_089211180.1 or WP_089211260.1 or WP_089211468.1 or WP_089212447.1

26. 3-hydroxyacyl-[acyl-carrier-protein] dehydratase (n-C18:1), EC 4.2.1.61
   (R)-3-hydroxy-cis-vacc-11-enoyl-[acyl-carrier protein] => H2O + Trans-3-cis-11-vacceoyl-[acyl-carrier protein]  (cytosol)

27. Enoyl-[acyl-carrier-protein] reductase (NADH) (n-C18:1), EC 1.3.1.9
   H+ + NADH + Trans-3-cis-11-vacceoyl-[acyl-carrier protein] => NAD+ + Cis-octadec-11-enoyl-[acyl-carrier protein] (n-C18:1)  (cytosol)
   Genes: WP_089212738.1

28. Acyl-[acyl-carrier-protein] synthetase  (n-C16:0), EC 6.2.1.20
   Acyl carrier protein + ATP + Hexadecanoate (n-C16:0) => AMP + Palmitoyl-ACP (n-C16:0ACP) + Diphosphate  (cytosol)
   Genes: WP_089211258.1

29. Acyl-[acyl-carrier-protein] synthetase  (n-C16:1)
   Acyl carrier protein + ATP + Hexadecenoate (n-C16:1) => AMP + Cis-hexadec-9-enoyl-[acyl-carrier protein] (n-C16:1) + Diphosphate  (cytosol)
   Genes: WP_089211258.1

30. Acyl-[acyl-carrier-protein] synthetase  (n-C18:1)
   Acyl carrier protein + ATP + Octadecenoate (n-C18:1) => AMP + Cis-octadec-11-enoyl-[acyl-carrier protein] (n-C18:1) + Diphosphate  (cytosol)
   Genes: WP_089211258.1

31. Acyl-[acyl-carrier-protein] synthetase  (n-C18:0), EC 6.2.1.20
   Acyl carrier protein + ATP + Octadecanoate (n-C18:0) => AMP + Octadecanoyl-ACP (n-C18:0ACP) + Diphosphate  (cytosol)
   Genes: WP_089211258.1

32. Acyl-[acyl-carrier-protein] synthetase  (n-C12:0), EC 6.2.1.
   Acyl carrier protein + ATP + Dodecanoate (n-C12:0) => AMP + Dodecanoyl-ACP (n-C12:0ACP) + Diphosphate  (cytosol)
   Genes: WP_089211258.1

33. 3-oxoacyl-[acyl-carrier-protein] synthase (n-C14:0), EC 2.3.1.86
   Dodecanoyl-ACP (n-C12:0ACP) + H+ + Malonyl-[acyl-carrier protein] => 3-Oxotetradecanoyl-[acyl-carrier protein] + Acyl carrier protein + CO2  (cytosol)
   Genes: WP_089207770.1 or WP_089209589.1

34. 3-oxoacyl-[acyl-carrier-protein] reductase (n-C14:0), EC 2.3.1.86
   3-Oxotetradecanoyl-[acyl-carrier protein] + H+ + NADPH <=> (R)-3-Hydroxytetradecanoyl-[acyl-carrier protein] + NADP+  (cytosol)
   Genes: WP_089205951.1 or WP_089206690.1 or WP_089208401.1 or WP_089209227.1 or WP_089210878.1 or WP_089211180.1 or WP_089211260.1 or WP_089211468.1 or WP_089212447.1

35. Acyl-[acyl-carrier-protein] synthetase  (n-C10:0), EC 6.2.1.20
   Acyl carrier protein + ATP + Decanoate (n-C10:0) => AMP + Decanoyl-ACP (n-C10:0ACP) + Diphosphate  (cytosol)
   Genes: WP_089211258.1

36. 3-oxoacyl-[acyl-carrier-protein] synthase (n-C12:0), EC 2.3.1.86
   Decanoyl-ACP (n-C10:0ACP) + H+ + Malonyl-[acyl-carrier protein] => 3-Oxododecanoyl-[acyl-carrier protein] + Acyl carrier protein + CO2  (cytosol)
   Genes: WP_089207770.1 or WP_089209589.1

37. 3-oxoacyl-[acyl-carrier-protein] reductase (n-C12:0), EC 2.3.1.86
   3-Oxododecanoyl-[acyl-carrier protein] + H+ + NADPH <=> (R)-3-Hydroxydodecanoyl-[acyl-carrier protein] + NADP+  (cytosol)
   Genes: WP_089205951.1 or WP_089206690.1 or WP_089208401.1 or WP_089209227.1 or WP_089210878.1 or WP_089211180.1 or WP_089211260.1 or WP_089211468.1 or WP_089212447.1

38. Acyl-[acyl-carrier-protein] synthetase  (n-C8:0), EC 6.2.1.
   Acyl carrier protein + ATP + Octanoate (n-C8:0) => AMP + Octanoyl-ACP (n-C8:0ACP) + Diphosphate  (cytosol)
   Genes: WP_089211258.1

39. 3-oxoacyl-[acyl-carrier-protein] synthase (n-C10:0), EC 2.3.1.86
   H+ + Malonyl-[acyl-carrier protein] + Octanoyl-ACP (n-C8:0ACP) => 3-Oxodecanoyl-[acyl-carrier protein] + Acyl carrier protein + CO2  (cytosol)
   Genes: WP_089207770.1 or WP_089209589.1

40. 3-oxoacyl-[acyl-carrier-protein] reductase (n-C10:0), EC 2.3.1.86
   3-Oxodecanoyl-[acyl-carrier protein] + H+ + NADPH <=> (R)-3-Hydroxydecanoyl-[acyl-carrier protein] + NADP+  (cytosol)
   Genes: WP_089205951.1 or WP_089206690.1 or WP_089208401.1 or WP_089209227.1 or WP_089210878.1 or WP_089211180.1 or WP_089211260.1 or WP_089211468.1 or WP_089212447.1

41. 3-hydroxyacyl-[acyl-carrier-protein] dehydratase (n-C10:0), EC 4.2.1.59
   (R)-3-Hydroxydecanoyl-[acyl-carrier protein] => H2O + Trans-Dec-2-enoyl-[acyl-carrier protein]  (cytosol)

42. Enoyl-[acyl-carrier-protein] reductase (NADH) (n-C10:0), EC 2.3.1.-
   H+ + NADH + Trans-Dec-2-enoyl-[acyl-carrier protein] => Decanoyl-ACP (n-C10:0ACP) + NAD+  (cytosol)
   Genes: WP_089212738.1

43. Trans-2-decenoyl-ACP isomerase
   Trans-Dec-2-enoyl-[acyl-carrier protein] <=> Cis-dec-3-enoyl-[acyl-carrier protein] (n-C10:1)  (cytosol)

44. 3-oxoacyl-[acyl-carrier-protein] synthase (n-C12:1), EC 2.3.1.41
   Cis-dec-3-enoyl-[acyl-carrier protein] (n-C10:1) + H+ + Malonyl-[acyl-carrier protein] => 3-oxo-cis-dodec-5-enoyl-[acyl-carrier protein] + Acyl carrier protein + CO2  (cytosol)
   Genes: WP_089207770.1 or WP_089209589.1

45. 3-oxoacyl-[acyl-carrier-protein] reductase (n-C12:1), EC 1.1.1.100
   3-oxo-cis-dodec-5-enoyl-[acyl-carrier protein] + H+ + NADPH => (R)-3-hydroxy-cis-dodec-5-enoyl-[acyl-carrier protein] + NADP+  (cytosol)
   Genes: WP_089205951.1 or WP_089206690.1 or WP_089208401.1 or WP_089209227.1 or WP_089210878.1 or WP_089211180.1 or WP_089211260.1 or WP_089211468.1 or WP_089212447.1

46. 3-hydroxyacyl-[acyl-carrier-protein] dehydratase (n-C12:1), EC 4.2.1.61
   (R)-3-hydroxy-cis-dodec-5-enoyl-[acyl-carrier protein] => H2O + Trans-3-cis-5-dodecenoyl-[acyl-carrier protein]  (cytosol)

47. Enoyl-[acyl-carrier-protein] reductase (NADH) (n-C12:1), EC 1.3.1.9
   H+ + NADH + Trans-3-cis-5-dodecenoyl-[acyl-carrier protein] => Cis-dodec-5-enoyl-[acyl-carrier protein] (n-C12:1) + NAD+  (cytosol)
   Genes: WP_089212738.1

48. 3-oxoacyl-[acyl-carrier-protein] synthase (n-C14:1), EC 2.3.1.41
   Cis-dodec-5-enoyl-[acyl-carrier protein] (n-C12:1) + H+ + Malonyl-[acyl-carrier protein] => 3-oxo-cis-myristol-7-eoyl-[acyl-carrier protein] + Acyl carrier protein + CO2  (cytosol)
   Genes: WP_089207770.1 or WP_089209589.1

49. 3-oxoacyl-[acyl-carrier-protein] reductase (n-C14:1), EC 1.1.1.100
   3-oxo-cis-myristol-7-eoyl-[acyl-carrier protein] + H+ + NADPH => (R)-3-hydroxy-cis-myristol-7-eoyl-[acyl-carrier protein] + NADP+  (cytosol)
   Genes: WP_089205951.1 or WP_089206690.1 or WP_089208401.1 or WP_089209227.1 or WP_089210878.1 or WP_089211180.1 or WP_089211260.1 or WP_089211468.1 or WP_089212447.1

50. 3-hydroxyacyl-[acyl-carrier-protein] dehydratase (n-C14:1), EC 4.2.1.61
   (R)-3-hydroxy-cis-myristol-7-eoyl-[acyl-carrier protein] => H2O + Trans-3-cis-7-myristoleoyl-[acyl-carrier protein]  (cytosol)

51. Enoyl-[acyl-carrier-protein] reductase (NADH) (n-C14:1), EC 1.3.1.9
   H+ + NADH + Trans-3-cis-7-myristoleoyl-[acyl-carrier protein] => NAD+ + Cis-tetradec-7-enoyl-[acyl-carrier protein] (n-C14:1)  (cytosol)
   Genes: WP_089212738.1

52. D-alanine-D-alanine ligase (reversible), EC 6.3.2.4
   2 D-Alanine + ATP <=> ADP + D-Alanyl-D-alanine + H+ + Phosphate  (cytosol)
   Genes: WP_089212780.1 or WP_089213384.1

53. UDP-N-acetylmuramoyl-L-alanyl-D-glutamyl-meso-2,6-diaminopimeloyl-D-alanyl-D-alanine synthetase, EC 6.3.2.10
   D-Alanyl-D-alanine + ATP + UDP-N-acetylmuramoyl-L-alanyl-D-gamma-glutamyl-meso-2,6-diaminopimelate => ADP + H+ + Phosphate + UDP-N-acetylmuramoyl-L-alanyl-D-glutamyl-meso-2,6-diaminopimeloyl-D-alanyl-D-alanine  (cytosol)
   Genes: WP_089206156.1

54. Phospho-N-acetylmuramoyl-pentapeptide-transferase (meso-2,6-diaminopimelate), EC 2.7.8.13
   Undecaprenyl phosphate + UDP-N-acetylmuramoyl-L-alanyl-D-glutamyl-meso-2,6-diaminopimeloyl-D-alanyl-D-alanine => Undecaprenyl-diphospho-N-acetylmuramoyl-L-alanyl-D-glutamyl-meso-2,6-diaminopimeloyl-D-alanyl-D-alanine + UMP  (cytosol)
   Genes: WP_089206155.1

55. UDP-N-acetylglucosamine-N-acetylmuramyl-(pentapeptide)pyrophosphoryl-undecaprenol N-acetylglucosamine transferase, EC 2.4.1.227
   UDP-N-acetyl-D-glucosamine + Undecaprenyl-diphospho-N-acetylmuramoyl-L-alanyl-D-glutamyl-meso-2,6-diaminopimeloyl-D-alanyl-D-alanine => H+ + Undecaprenyl-diphospho-N-acetylmuramoyl-(N-acetylglucosamine)-L-ala-D-glu-meso-2,6-diaminopimeloyl-D-ala-D-ala + UDP  (cytosol)
   Genes: WP_089206152.1 or WP_089207214.1

56. Ethanolamine ammonia-lyase, EC 4.3.1.7
   Ethanolamine => Acetaldehyde + Ammonium  (cytosol)

57. Fatty-acid-CoA ligase (decanoate transport via vectoral Co-A coupling)
   ATP [cytosol] + CoA [cytosol] + Decanoate (n-C10:0) [periplasm] + H+ [periplasm] => AMP [cytosol] + Decanoyl-CoA (n-C10:0CoA) [cytosol] + H+ [cytosol] + Diphosphate [cytosol]
   Genes: WP_089207283.1 or WP_089209050.1 or WP_089210679.1 or WP_089211880.1 or WP_089212423.1 or WP_089213419.1

58. Fatty-acid-CoA thioesterase (decanoate), EC 3.1.2.2
   Decanoyl-CoA (n-C10:0CoA) + H2O => CoA + Decanoate (n-C10:0) + H+  (cytosol)
   Genes: WP_089212155.1

59. Fatty-acid-CoA ligase (dodecanoate transport via vectoral Co-A coupling)
   ATP [cytosol] + CoA [cytosol] + Dodecanoate (n-C12:0) [periplasm] + H+ [periplasm] => AMP [cytosol] + Dodecanoyl-CoA (n-C12:0CoA) [cytosol] + H+ [cytosol] + Diphosphate [cytosol]
   Genes: WP_089207283.1 or WP_089209050.1 or WP_089210679.1 or WP_089211880.1 or WP_089212423.1 or WP_089213419.1

60. Fatty-acid-CoA thioesterase (dodecanoate), EC 3.1.2.2
   Dodecanoyl-CoA (n-C12:0CoA) + H2O => CoA + Dodecanoate (n-C12:0) + H+  (cytosol)
   Genes: WP_089212155.1

61. Fatty-acid-CoA ligase (tetradecanoate transport via vectoral Co-A coupling)
   ATP [cytosol] + CoA [cytosol] + H+ [periplasm] + Tetradecanoate (n-C14:0) [periplasm] => AMP [cytosol] + H+ [cytosol] + Diphosphate [cytosol] + Tetradecanoyl-CoA (n-C14:0CoA) [cytosol]
   Genes: WP_089207283.1 or WP_089209050.1 or WP_089210679.1 or WP_089211880.1 or WP_089212423.1 or WP_089213419.1

62. Fatty-acid-CoA thioesterase (tetradecanoate), EC 3.1.2.2
   H2O + Tetradecanoyl-CoA (n-C14:0CoA) => CoA + H+ + Tetradecanoate (n-C14:0)  (cytosol)
   Genes: WP_089212155.1

63. Fatty-acid-CoA ligase (tetradecenoate transport via vectoral Co-A coupling)
   ATP [cytosol] + CoA [cytosol] + H+ [periplasm] + Tetradecenoate (n-C14:1) [periplasm] => AMP [cytosol] + H+ [cytosol] + Diphosphate [cytosol] + Tetradecenoyl-CoA (n-C14:1CoA) [cytosol]
   Genes: WP_089207283.1 or WP_089209050.1 or WP_089210679.1 or WP_089211880.1 or WP_089212423.1

64. Fatty-acid-CoA thioesterase (tetradecenoate)
   H2O + Tetradecenoyl-CoA (n-C14:1CoA) => CoA + H+ + Tetradecenoate (n-C14:1)  (cytosol)
   Genes: WP_089212155.1

65. Fatty-acid-CoA ligase (hexadecanoate transport via vectoral Co-A coupling)
   ATP [cytosol] + CoA [cytosol] + H+ [periplasm] + Hexadecanoate (n-C16:0) [periplasm] => AMP [cytosol] + H+ [cytosol] + Palmitoyl-CoA (n-C16:0CoA) [cytosol] + Diphosphate [cytosol]
   Genes: WP_089207283.1 or WP_089209050.1 or WP_089210679.1 or WP_089211880.1 or WP_089212423.1 or WP_089213419.1

66. Fatty-acid-CoA thioesterase (hexadecanoate), EC 3.1.2.22
   H2O + Palmitoyl-CoA (n-C16:0CoA) => CoA + H+ + Hexadecanoate (n-C16:0)  (cytosol)
   Genes: WP_089212155.1

67. Fatty-acid-CoA ligase (hexadecenoate transport via vectoral Co-A coupling)
   ATP [cytosol] + CoA [cytosol] + H+ [periplasm] + Hexadecenoate (n-C16:1) [periplasm] => AMP [cytosol] + H+ [cytosol] + Hexadecenoyl-CoA (n-C16:1CoA) [cytosol] + Diphosphate [cytosol]
   Genes: WP_089207283.1 or WP_089209050.1 or WP_089210679.1 or WP_089211880.1 or WP_089212423.1

68. Fatty-acid-CoA thioesterase (hexadecenoate)
   H2O + Hexadecenoyl-CoA (n-C16:1CoA) => CoA + H+ + Hexadecenoate (n-C16:1)  (cytosol)
   Genes: WP_089212155.1

69. Fatty-acid-CoA ligase (octadecanoate transport via vectoral Co-A coupling)
   ATP [cytosol] + CoA [cytosol] + H+ [periplasm] + Octadecanoate (n-C18:0) [periplasm] => AMP [cytosol] + H+ [cytosol] + Diphosphate [cytosol] + Stearoyl-CoA (n-C18:0CoA) [cytosol]
   Genes: WP_089207283.1 or WP_089209050.1 or WP_089210679.1 or WP_089211880.1 or WP_089212423.1

70. Fatty-acid-CoA thioesterase (octadecanoate), EC 3.1.2.2
   H2O + Stearoyl-CoA (n-C18:0CoA) => CoA + H+ + Octadecanoate (n-C18:0)  (cytosol)
   Genes: WP_089212155.1

71. Fatty-acid-CoA ligase (octadecenoate transport via vectoral Co-A coupling)
   ATP [cytosol] + CoA [cytosol] + H+ [periplasm] + Octadecenoate (n-C18:1) [periplasm] => AMP [cytosol] + H+ [cytosol] + Octadecenoyl-CoA (n-C18:1CoA) [cytosol] + Diphosphate [cytosol]
   Genes: WP_089207283.1 or WP_089209050.1 or WP_089210679.1 or WP_089211880.1 or WP_089212423.1

72. Fatty-acid-CoA thioesterase (octadecenoate)
   H2O + Octadecenoyl-CoA (n-C18:1CoA) => CoA + H+ + Octadecenoate (n-C18:1)  (cytosol)
   Genes: WP_089212155.1

73. Fatty-acid-CoA ligase (hexanoate transport via vectoral Co-A coupling)
   ATP [cytosol] + CoA [cytosol] + H+ [periplasm] + Hexanoate (n-C6:0) [periplasm] => AMP [cytosol] + H+ [cytosol] + Hexanoyl-CoA (n-C6:0CoA) [cytosol] + Diphosphate [cytosol]
   Genes: WP_089207283.1 or WP_089209050.1 or WP_089210679.1 or WP_089211880.1 or WP_089212423.1 or WP_089213419.1

74. Fatty-acid-CoA thioesterase (hexanoate)
   H2O + Hexanoyl-CoA (n-C6:0CoA) => CoA + H+ + Hexanoate (n-C6:0)  (cytosol)
   Genes: WP_089212155.1

75. Fatty-acid-CoA ligase (octanoate transport via vectoral Co-A coupling)
   ATP [cytosol] + CoA [cytosol] + H+ [periplasm] + Octanoate (n-C8:0) [periplasm] => AMP [cytosol] + H+ [cytosol] + Octanoyl-CoA (n-C8:0CoA) [cytosol] + Diphosphate [cytosol]
   Genes: WP_089207283.1 or WP_089209050.1 or WP_089210679.1 or WP_089211880.1 or WP_089212423.1 or WP_089213419.1

76. Fatty-acid-CoA thioesterase (octanoate)
   H2O + Octanoyl-CoA (n-C8:0CoA) => CoA + H+ + Octanoate (n-C8:0)  (cytosol)
   Genes: WP_089212155.1

77. Glucosamine-1-phosphate N-acetyltransferase, EC 2.3.1.157
   Acetyl-CoA + D-Glucosamine 1-phosphate => N-Acetyl-D-glucosamine 1-phosphate + CoA + H+  (cytosol)
   Genes: WP_089209423.1 or WP_089213077.1

78. UDP-N-acetylglucosamine diphosphorylase, EC 2.7.7.23
   N-Acetyl-D-glucosamine 1-phosphate + H+ + UTP => Diphosphate + UDP-N-acetyl-D-glucosamine  (cytosol)
   Genes: WP_089209423.1 or WP_089213077.1

79. UDP-N-acetylglucosamine 1-carboxyvinyltransferase, EC 2.5.1.7
   Phosphoenolpyruvate + UDP-N-acetyl-D-glucosamine => Phosphate + UDP-N-acetyl-3-O-(1-carboxyvinyl)-D-glucosamine  (cytosol)
   Genes: WP_089206137.1 or WP_089209422.1 or WP_089210904.1

80. UDP-N-acetylenolpyruvoylglucosamine reductase, EC 1.3.1.98
   H+ + NADPH + UDP-N-acetyl-3-O-(1-carboxyvinyl)-D-glucosamine => NADP+ + UDP-N-acetylmuramate  (cytosol)
   Genes: WP_089209421.1 or WP_089210641.1

81. UDP-N-acetylmuramoyl-L-alanine synthetase, EC 6.3.2.8
   L-Alanine + ATP + UDP-N-acetylmuramate => ADP + H+ + Phosphate + UDP-N-acetylmuramoyl-L-alanine  (cytosol)
   Genes: WP_089206151.1

82. UDP-N-acetylmuramoyl-L-alanyl-D-glutamate synthetase, EC 6.3.2.9
   ATP + D-Glutamate + UDP-N-acetylmuramoyl-L-alanine => ADP + H+ + Phosphate + UDP-N-acetylmuramoyl-L-alanyl-D-glutamate  (cytosol)
   Genes: WP_089206154.1

83. UDP-N-acetylmuramoyl-L-alanyl-D-glutamyl-meso-2,6-diaminopimelate synthetase, EC 6.3.2.13
   Meso-2,6-Diaminoheptanedioate + ATP + UDP-N-acetylmuramoyl-L-alanyl-D-glutamate => ADP + H+ + Phosphate + UDP-N-acetylmuramoyl-L-alanyl-D-gamma-glutamyl-meso-2,6-diaminopimelate  (cytosol)
   Genes: WP_089206157.1 or WP_089208182.1 or WP_089212668.1

84. Alpha-D-glucose cytidylyltransferase, EC 2.7.7.33
   CTP + D-Glucose 1-phosphate + H+ <=> Diphosphate + CDP-glucose  (cytosol)
   Genes: WP_089213529.1

85. CDP glucose 4 6 dehydratase, EC 4.2.1.45
   CDP-glucose => H2O + CDP-4-dehydro-6-deoxy-D-glucose  (cytosol)

86. CDP 4 dehydro 6 deoxyglucose reductase
   H+ + NADH + CDP-4-dehydro-6-deoxy-D-glucose => H2O + NAD+ + CDP-4-dehydro-3-6-dideoxy-D-glucose  (cytosol)

87. CDP abequose synthase
   H+ + NADH + CDP-4-dehydro-3-6-dideoxy-D-glucose => NAD+ + CDP-abequose  (cytosol)

88. Abequosyl transferase
   CDP-abequose + Undecaprenyl diphosphate galactose-rhamnose-mannose => CDP + H+ + Undecaprenyl diphosphate galactose-rhamnose-mannose-abequose  (cytosol)

89. O-antigen Acetyl-Transferase
   Acetyl-CoA + Undecaprenyl diphosphate galactose-rhamnose-mannose-abequose => CoA + Undecaprenyl diphosphate galactose-rhamnose-mannose-abequose-acetyl  (cytosol)

90. Glucose-1-phosphate thymidylyltransferase, EC 2.7.7.24
   DTTP + D-Glucose 1-phosphate + H+ => DTDPglucose + Diphosphate  (cytosol)
   Genes: WP_089213529.1

91. DTDPglucose 4,6-dehydratase, EC 4.2.1.46
   DTDPglucose => DTDP-4-dehydro-6-deoxy-D-glucose + H2O  (cytosol)
   Genes: WP_089205322.1 or WP_089206504.1 or WP_089206516.1

92. DTDP-4-dehydrorhamnose 3,5-epimerase, EC 5.1.3.13
   DTDP-4-dehydro-6-deoxy-D-glucose => DTDP-4-dehydro-6-deoxy-L-mannose  (cytosol)
   Genes: WP_089210736.1

93. DTDP-4-dehydrorhamnose reductase, EC 1.1.1.133
   DTDP-4-dehydro-6-deoxy-L-mannose + H+ + NADPH => DTDP-L-rhamnose + NADP+  (cytosol)
   Genes: WP_089213523.1 or WP_089213626.1

94. Rhamnosyl transferase
   DTDP-L-rhamnose + Undecaprenyl diphosphate galactose => DTDP + H+ + Undecaprenyl diphosphate galactose-rhamnose  (cytosol)

95. Mannosyl transferase
   GDP-D-mannose + Undecaprenyl diphosphate galactose-rhamnose => GDP + H+ + Undecaprenyl diphosphate galactose-rhamnose-mannose  (cytosol)

96. UTP-glucose-1-phosphate uridylyltransferase (irreversible), EC 2.7.7.9
   D-Glucose 1-phosphate + H+ + UTP => Diphosphate + UDPglucose  (cytosol)
   Genes: WP_089213134.1 or WP_089213521.1

97. UDPglucose 6-dehydrogenase, EC 1.1.1.22
   H2O + 2 NAD+ + UDPglucose => 3 H+ + 2 NADH + UDP-D-glucuronate  (cytosol)
   Genes: WP_089209815.1 or WP_089210909.1 or WP_089213824.1

98. Glutamine-fructose-6-phosphate transaminase, EC 2.6.1.16
   D-Fructose 6-phosphate + L-Glutamine => D-Glucosamine 6-phosphate + L-Glutamate  (cytosol)
   Genes: WP_089206990.1 or WP_089209281.1 or WP_089212392.1

99. Phosphoglucosamine mutase, EC 5.4.2.10
   D-Glucosamine 1-phosphate <=> D-Glucosamine 6-phosphate  (cytosol)

100. Glutamate racemase, EC 5.1.1.3
   D-Glutamate <=> L-Glutamate  (cytosol)
   Genes: WP_089207980.1

101. Murein D,D-carboxypeptidase (murein5p3p) (periplasm), EC 3.4.16.4
   H2O + Two linked disacharide pentapeptide and tripeptide murein units (uncrosslinked, middle of chain) => D-Alanine + Two linked disacharide tetrapeptide and tripeptide murein units (uncrosslinked, middle of chain)  (extracellular space)
   Genes: WP_089205850.1

102. Myo-inositol 1-phosphatase, EC 3.1.3.25
   H2O + 1D-myo-Inositol 1-phosphate => Myo-Inositol + Phosphate  (cytosol)
   Genes: WP_089206068.1 or WP_089206327.1

103. Murein polymerizing transglycosylase
   2 Undecaprenyl-diphospho-N-acetylmuramoyl-(N-acetylglucosamine)-L-ala-D-glu-meso-2,6-diaminopimeloyl-D-ala-D-ala => 2 H+ + Two linked disacharide pentapeptide murein units (uncrosslinked, middle of chain) + 2 Undecaprenyl diphosphate  (extracellular space)
   Genes: WP_089209124.1

104. Murein crosslinking transpeptidase 1A:(A2pm->D-ala) (periplasm)
   Two linked disacharide pentapeptide murein units (uncrosslinked, middle of chain) => D-Alanine + Two disacharide linked murein units, pentapeptide crosslinked tetrapeptide (A2pm->D-ala) (middle of chain)  (extracellular space)
   Genes: WP_089209124.1

105. Murein D,D-carboxypeptidase (murein5px4p) (periplasm), EC 3.4.16.4
   H2O + Two disacharide linked murein units, pentapeptide crosslinked tetrapeptide (A2pm->D-ala) (middle of chain) => D-Alanine + Two disacharide linked murein units, tetrapeptide corsslinked tetrapeptide (A2pm->D-ala) (middle of chain)  (extracellular space)
   Genes: WP_089205850.1

106. Murein crosslinking transpeptidase 1B:(A2pm->A2pm) (periplasm)
   Two linked disacharide pentapeptide murein units (uncrosslinked, middle of chain) => D-Alanyl-D-alanine + Two disacharide linked murein units, pentapeptide corsslinked tripeptide (A2pm->A2pm) (middle of chain)  (extracellular space)
   Genes: WP_089209124.1

107. Murein D,D-carboxypeptidase (murein5p5p) (periplasm), EC 3.4.16.4
   H2O + Two linked disacharide pentapeptide murein units (uncrosslinked, middle of chain) => D-Alanine + Two linked disacharide pentapeptide and tetrapeptide murein units (uncrosslinked, middle of chain)  (extracellular space)
   Genes: WP_089205850.1

108. Murein D,D-carboxypeptidase (murein5p4p) (periplasm), EC 3.4.16.4
   H2O + Two linked disacharide pentapeptide and tetrapeptide murein units (uncrosslinked, middle of chain) => D-Alanine + Two linked disacharide tetrapeptide murein units (uncrosslinked, middle of chain)  (extracellular space)
   Genes: WP_089205850.1

109. Murein polymerizing transglycosylase 2 (three linked units)
   Two linked disacharide pentapeptide murein units (uncrosslinked, middle of chain) + Undecaprenyl-diphospho-N-acetylmuramoyl-(N-acetylglucosamine)-L-ala-D-glu-meso-2,6-diaminopimeloyl-D-ala-D-ala => H+ + Three linked disacharide pentapeptide murein units (uncrosslinked, middle of chain) + Undecaprenyl diphosphate  (extracellular space)
   Genes: WP_089209124.1

110. Murein crosslinking transpeptidase 1A:(A2pm->D-ala) (periplasm)
   Three linked disacharide pentapeptide murein units (uncrosslinked, middle of chain) => 2 D-Alanine + Three disacharide linked murein units (pentapeptide crosslinked tetrapeptide (A2pm->D-ala) tetrapeptide corsslinked tetrapeptide (A2pm->D-ala)) (middle of chain)  (extracellular space)
   Genes: WP_089209124.1

111. Murein D,D-carboxypeptidase (murein5px4px4p) (periplasm), EC 3.4.16.4
   H2O + Three disacharide linked murein units (pentapeptide crosslinked tetrapeptide (A2pm->D-ala) tetrapeptide corsslinked tetrapeptide (A2pm->D-ala)) (middle of chain) => D-Alanine + Three disacharide linked murein units (tetrapeptide crosslinked tetrapeptide (A2pm->D-ala) & tetrapeptide corsslinked tetrapeptide (A2pm->D-ala)) (middle of chain)  (extracellular space)
   Genes: WP_089205850.1

112. Undecaprenyl-diphosphatase
   H2O + Undecaprenyl diphosphate => H+ + Phosphate + Undecaprenyl phosphate  (cytosol)
   Genes: WP_089210527.1 or WP_089210671.1

113. Undecaprenol-phosphate galactosephosphotransferase
   2 H+ + Undecaprenyl phosphate + UDPgalactose => UMP + Undecaprenyl diphosphate galactose  (cytosol)

114. GDP-mannose phyrophosphatase, EC 3.6.1.21
   GDP-D-mannose + H2O => GMP + 2 H+ + D-Mannose 1-phosphate  (cytosol)
   Genes: WP_089211579.1

115. Mannose-1-phosphate guanylyltransferase (GDP), EC 2.7.7.22
   GDP + H+ + D-Mannose 1-phosphate => GDP-D-mannose + Phosphate  (cytosol)
   Genes: WP_089212816.1

Genes: WP_089205951.1, WP_089206690.1, WP_089208401.1, WP_089209227.1, WP_089210878.1, WP_089211180.1, WP_089211260.1, WP_089211468.1, WP_089212447.1, WP_089207770.1, WP_089209589.1, WP_089211258.1, WP_089212780.1, WP_089213384.1, WP_089212738.1, WP_089212155.1, WP_089207283.1, WP_089209050.1, WP_089210679.1, WP_089211880.1, WP_089212423.1, WP_089213419.1, WP_089209423.1, WP_089213077.1, WP_089213529.1, WP_089213134.1, WP_089213521.1, WP_089211579.1, WP_089206990.1, WP_089209281.1, WP_089212392.1, WP_089207980.1, WP_089212816.1, WP_089209124.1, WP_089205850.1, WP_089206068.1, WP_089206327.1, WP_089206155.1, WP_089210736.1, WP_089213523.1, WP_089213626.1, WP_089205322.1, WP_089206504.1, WP_089206516.1, WP_089206157.1, WP_089208182.1, WP_089212668.1, WP_089206137.1, WP_089209422.1, WP_089210904.1, WP_089206152.1, WP_089207214.1, WP_089206154.1, WP_089206151.1, WP_089209421.1, WP_089210641.1, WP_089210527.1, WP_089210671.1, WP_089209815.1, WP_089210909.1, WP_089213824.1, WP_089206156.1

Subsystem: Cell Envelope Biosynthesis